Organism: Lipomyces starkeyi NRRL Y-11557. Proteins placed by automatic annotation (unreviewed entries).

Sub-pathway: (S)-allantoin from urate
Step 1 of 3: factor independent urate hydroxylase (EC 1.7.3.3). Genes: LIPSTDRAFT_72767 (A0A1E3Q2Y2)
  urate + O2 + H2O = 5-hydroxyisourate + H2O2 [RHEA:21368]

Pathway: urate degradation (purine metabolism) in Lipomyces starkeyi NRRL Y-11557.
